Type IVB secretion/DNA transfer system in Roseicitreum antarcticum ZS2-28

Genome GCF_014681765.1 (Alphaproteobacteria); 1 of 7 orthologous groups present.

- DotG, Type IVB secretion/DNA transfer system protein DotG/IcmE, contains pentapeptide repeats (COG1357): H9529_RS05150 (WP_092891674.1, 604 aa), H9529_RS19905 (WP_092888572.1, 228 aa)
Not found in this genome: DotC (COG6034), DotD (COG6035), DotE (COG6036), DotF (COG6037), DotH (COG6038), DotN (COG6039)
